GMP biosynthesis in Dyella jiangningensis

Class: Purine metabolism. Proteins placed by automatic annotation (unreviewed entries).

Sub-pathway: GMP from XMP (L-Gln route)
Step 1 of 1: GMP synthase (glutamine-hydrolyzing) (EC 6.3.5.2). Genes: guaA (CA260_11805, A0A328P6W9)
  XMP + L-glutamine + ATP + H2O = GMP + L-glutamate + AMP + diphosphate + 2 H(+) [RHEA:11680]
